Mycolic acid biosynthesis - Dickeya dianthicola
KEGG pathway ddq00074
Organism: Dickeya dianthicola (Prokaryotes > Bacteria > Enterobacteria > Dickeya)
The steps and any description are KEGG's general ones. This genome's genes are matched to them by orthology.
Class: Metabolism > Lipid metabolism

Mycolic acids are alpha-alkyl, beta-hydroxy long-chain fatty acids, which are essential components of the cell walls of mycobacteria and related bacteria such as Nocardia and Rhodococcus. The structures of mycolic acids are composed of a meromycolic chain and an alpha-branch. Functional groups and carbon chain lengths vary depending on the genus, species and strain levels of bacteria. Corynebacteria also synthesize mycolic acids, called corynomycolic acids, which are shorter and less modified than mycobacterial mycolic acids. In mycobacteria, the biosynthetic pathway starts with de novo synthesis and elongation of fatty acids by FAS I and FAS II, respectively. FAS II products undergo further elongation, desaturation and modification to produce meromycolic acids, while carboxylation of very-long-chain acyl-CoA further elongated by FAS I yields carboxyacyl-CoA (alpha-branch). Mycolic beta-ketoester formed by condensation of the activated meromycolic chain and the carboxylated acyl chain, upon reduction, leads to the mature mycolate, TMM (trehalose monomycolate). Mycolyltransferase (Ag85) then catalyzes the transfer of a mycolate from TMM to the cell wall arabinogalactan and to other TMMs to form mAGP and TDM (trehalose dimycolate), respectively.

Reactions
  Malonyl-CoA + Acyl-carrier protein => Malonyl-[acyl-carrier protein]. Malonyl-CoA + Acyl-carrier protein <=> CoA + Malonyl-[acyl-carrier protein] (R01626, EC 2.3.1.39). Catalysed by [acyl-carrier-protein] S-malonyltransferase: DDI_2502.
  Apo-[acyl-carrier protein] => Acyl-carrier protein. CoA + Apo-[acyl-carrier protein] <=> Adenosine 3',5'-bisphosphate + Acyl-carrier protein (R01625, EC 2.7.8.7). Catalysed by holo-[acyl-carrier protein] synthase: DDI_3040; enterobactin synthetase component D / holo-[acyl-carrier protein] synthase: DDI_0274, DDI_2609.
